Citrate cycle (TCA cycle) - Symphalangus syndactylus (siamang)
KEGG pathway ssyn00020
Organism: Symphalangus syndactylus (siamang) (Eukaryotes > Animals > Mammals > Primates)
Genes are placed on KEGG's reference pathway by orthology. The organism may not use every step.
Class: Metabolism > Carbohydrate metabolism

Citrate cycle (TCA cycle, Krebs cycle) (module M00009, complete in this genome):
1. Acetyl-CoA + Oxaloacetate <=> Citrate. Citrate + CoA <=> Acetyl-CoA + H2O + Oxaloacetate (R00351, EC 2.3.3.1). Catalysed by citrate synthase: CS (129465165).
2. Citrate <=> Isocitrate. Citrate <=> cis-Aconitate + H2O (R01325, EC 4.2.1.3). Catalysed by aconitate hydratase: ACO2 (129468042), ACO1 (129479384). Then: Isocitrate <=> cis-Aconitate + H2O (R01900, EC 4.2.1.3). Catalysed by aconitate hydratase: ACO2, ACO1. Alternatively: Citrate <=> Isocitrate (R01324, EC 4.2.1.3). Catalysed by aconitate hydratase: ACO2, ACO1.
3. Isocitrate => 2-Oxoglutarate. Isocitrate + NADP+ <=> Oxalosuccinate + NADPH + H+ (R01899, EC 1.1.1.42). Catalysed by isocitrate dehydrogenase: IDH2 (129482068), IDH1 (129488349), 129492849. Then: Oxalosuccinate <=> 2-Oxoglutarate + CO2 (R00268, EC 1.1.1.42). Catalysed by isocitrate dehydrogenase: IDH2, IDH1, 129492849. Alternatively: Isocitrate + NADP+ <=> 2-Oxoglutarate + CO2 + NADPH + H+ (R00267, EC 1.1.1.42). Catalysed by isocitrate dehydrogenase: IDH2, IDH1, 129492849. Alternatively: Isocitrate + NAD+ <=> 2-Oxoglutarate + CO2 + NADH + H+ (R00709, EC 1.1.1.41). Catalysed by isocitrate dehydrogenase (NAD+): IDH3B (129474099), IDH3G (129475240), IDH3A (129482194).
4. 2-Oxoglutarate + Enzyme N6-(lipoyl)lysine => [Dihydrolipoyllysine-residue succinyltransferase] S-succinyldihydrolipoyllysine. 2-Oxoglutarate + Thiamin diphosphate <=> 3-Carboxy-1-hydroxypropyl-ThPP + CO2 (R00621, EC 1.2.4.2). Catalysed by 2-oxoglutarate dehydrogenase E1 component: OGDHL (129480877), OGDH (129489960). Then: 3-Carboxy-1-hydroxypropyl-ThPP + Enzyme N6-(lipoyl)lysine <=> [Dihydrolipoyllysine-residue succinyltransferase] S-succinyldihydrolipoyllysine + Thiamin diphosphate (R03316, EC 1.2.4.2). Catalysed by 2-oxoglutarate dehydrogenase E1 component: OGDHL, OGDH. Alternatively: 2-Oxoglutarate + Enzyme N6-(lipoyl)lysine <=> [Dihydrolipoyllysine-residue succinyltransferase] S-succinyldihydrolipoyllysine + CO2 (R01700, EC 1.2.4.2). Catalysed by 2-oxoglutarate dehydrogenase E1 component: OGDHL, OGDH.
5. [Dihydrolipoyllysine-residue succinyltransferase] S-succinyldihydrolipoyllysine <=> Succinyl-CoA + Enzyme N6-(dihydrolipoyl)lysine. Succinyl-CoA + Enzyme N6-(dihydrolipoyl)lysine <=> CoA + [Dihydrolipoyllysine-residue succinyltransferase] S-succinyldihydrolipoyllysine (R02570, EC 2.3.1.61). Catalysed by 2-oxoglutarate dehydrogenase E2 component (dihydrolipoamide succinyltransferase): DLST (129487650).
6. Enzyme N6-(dihydrolipoyl)lysine <=> Enzyme N6-(lipoyl)lysine. Enzyme N6-(dihydrolipoyl)lysine + NAD+ <=> Enzyme N6-(lipoyl)lysine + NADH + H+ (R07618, EC 1.8.1.4). Catalysed by dihydrolipoyl dehydrogenase: DLD (129484887).
7. Succinyl-CoA <=> Succinate. GTP + Succinate + CoA <=> GDP + Orthophosphate + Succinyl-CoA (R00432, EC 6.2.1.4). Catalysed by succinyl-CoA synthetase alpha subunit: SUCLG1 (129463113); succinyl-CoA synthetase beta subunit: SUCLA2 (129463438), SUCLG2 (129471298). Alternatively: ITP + Succinate + CoA <=> IDP + Orthophosphate + Succinyl-CoA (R00727, EC 6.2.1.4). Catalysed by succinyl-CoA synthetase alpha subunit: SUCLG1; succinyl-CoA synthetase beta subunit: SUCLA2, SUCLG2.
8. Succinate <=> Fumarate. Quinone + Succinate <=> Hydroquinone + Fumarate (R02164, EC 1.3.5.1). Catalysed by succinate dehydrogenase (ubiquinone) flavoprotein subunit: SDHA (129464751), 129464979, 134732860; succinate dehydrogenase (ubiquinone) iron-sulfur subunit: SDHB (129472527); succinate dehydrogenase (ubiquinone) cytochrome b560 subunit: SDHC (134734479); succinate dehydrogenase (ubiquinone) membrane anchor subunit: 129462762, SDHD (129479658), 129485040.
9. Fumarate <=> (S)-Malate. (S)-Malate <=> Fumarate + H2O (R01082, EC 4.2.1.2). Catalysed by fumarate hydratase, class II: FH (129458111).
10. (S)-Malate <=> Oxaloacetate. (S)-Malate + NAD+ <=> Oxaloacetate + NADH + H+ (R00342, EC 1.1.1.37). Catalysed by malate dehydrogenase: MDH1 (129462002); malate dehydrogenase: MDH2 (129489743).

Pyruvate oxidation, pyruvate => acetyl-CoA (module M00307, complete in this genome):
1. Pyruvate + Thiamin diphosphate => 2-(alpha-Hydroxyethyl)thiamine diphosphate. Pyruvate + Thiamin diphosphate <=> 2-(alpha-Hydroxyethyl)thiamine diphosphate + CO2 (R00014, EC 1.2.4.1). Catalysed by pyruvate dehydrogenase E1 component subunit alpha: PDHA1 (129475487), PDHA2 (129491695); pyruvate dehydrogenase E1 component subunit beta: PDHB (129479610).
2. 2-(alpha-Hydroxyethyl)thiamine diphosphate + Enzyme N6-(lipoyl)lysine <=> [Dihydrolipoyllysine-residue acetyltransferase] S-acetyldihydrolipoyllysine + Thiamin diphosphate (R03270, EC 1.2.4.1). Catalysed by pyruvate dehydrogenase E1 component subunit alpha: PDHA1, PDHA2; pyruvate dehydrogenase E1 component subunit beta: PDHB.
3. [Dihydrolipoyllysine-residue acetyltransferase] S-acetyldihydrolipoyllysine <=> Acetyl-CoA + Enzyme N6-(dihydrolipoyl)lysine. Acetyl-CoA + Enzyme N6-(dihydrolipoyl)lysine <=> CoA + [Dihydrolipoyllysine-residue acetyltransferase] S-acetyldihydrolipoyllysine (R02569, EC 2.3.1.12). Catalysed by pyruvate dehydrogenase E2 component (dihydrolipoyllysine-residue acetyltransferase): DLAT (129479649).
- Alternative to steps 1-3: Pyruvate => Acetyl-CoA. Pyruvate + CoA + NAD+ <=> Acetyl-CoA + CO2 + NADH + H+ (R00209, EC 1.2.1.104). Catalysed by pyruvate dehydrogenase E1 component subunit alpha: PDHA1, PDHA2; pyruvate dehydrogenase E1 component subunit beta: PDHB; dihydrolipoyl dehydrogenase: DLD; pyruvate dehydrogenase E2 component (dihydrolipoyllysine-residue acetyltransferase): DLAT.
4. Enzyme N6-(dihydrolipoyl)lysine <=> Enzyme N6-(lipoyl)lysine. Reaction R07618 (DLD), as in step 6 of module M00009.

Further reactions:
- Acetyl-CoA + Oxaloacetate <=> Citrate. ATP + Citrate + CoA <=> ADP + Orthophosphate + Acetyl-CoA + Oxaloacetate (R00352, EC 2.3.3.8). Catalysed by ATP citrate (pro-S)-lyase: ACLY (129469322).
- Oxaloacetate => Phosphoenolpyruvate. GTP + Oxaloacetate <=> GDP + Phosphoenolpyruvate + CO2 (R00431, EC 4.1.1.32). Catalysed by phosphoenolpyruvate carboxykinase (GTP): PCK1 (129474460), PCK2 (129489325).
- Oxaloacetate => Phosphoenolpyruvate. ITP + Oxaloacetate <=> IDP + Phosphoenolpyruvate + CO2 (R00726, EC 4.1.1.32). Catalysed by phosphoenolpyruvate carboxykinase (GTP): PCK1, PCK2.
- Pyruvate => Oxaloacetate. ATP + Pyruvate + HCO3- <=> ADP + Orthophosphate + Oxaloacetate (R00344, EC 6.4.1.1). Catalysed by pyruvate carboxylase: PC (129475546).

Modules complete in this genome:
- Citrate cycle, first carbon oxidation, oxaloacetate => 2-oxoglutarate (M00010)
- Citrate cycle, second carbon oxidation, 2-oxoglutarate => oxaloacetate (M00011)
- Gluconeogenesis, oxaloacetate => fructose-6P (M00003)
- Citrate cycle (TCA cycle, Krebs cycle) (M00009)
- Pyruvate oxidation, pyruvate => acetyl-CoA (M00307)
